Protein homeostasis > proteolysis > serine-type peptidase activities > S54-class protease (RBL))
Arabidopsis thaliana, MapMan bin assignment (PLAZA 5.0)

Identifier: 19.4.2.6
Parent bin: Protein homeostasis > proteolysis > serine-type peptidase activities

Genes assigned to this bin (20):
AT1G74130, AT1G74140, AT2G41160, AT3G07950, AT3G56740, AT5G25640, AT5G38510, KOM, RBL1, RBL10, RBL12, RBL13, RBL14, RBL15, RBL2, RBL3, RBL4, RBL5, RBL6, RBL7
